Organism: Physcomitrium patens
Source: MapMan bin assignment (MapMan store resource 542)

Genes assigned to this bin (1):
- pp3c11_20060v3.1

MapMan bin: Protein homeostasis > ubiquitin-proteasome system > ubiquitin-fold protein deconjugation > RUB deconjugation > COP9 signalosome complex > component CSN3
Identifier: 19.2.3.3.1.3
Parent bin: Protein homeostasis > ubiquitin-proteasome system > ubiquitin-fold protein deconjugation > RUB deconjugation > COP9 signalosome complex
